Organism: Planococcus versutus. Proteins placed by automatic annotation (unreviewed entries).

Sub-pathway: D-ribose 5-phosphate from beta-D-ribopyranose
Step 2 of 2: ribokinase (EC 2.7.1.15). Genes: rbsK (I858_009960, A0A1B1S299)
  D-ribose + ATP = D-ribose 5-phosphate + ADP + H(+) [RHEA:13697]

Pathway: D-ribose degradation (carbohydrate metabolism) in Planococcus versutus.
